Organism: Rattus norvegicus (translated from human by orthology)
Evidence: text mining, prediction, high-throughput screens or automatic expansion of pathway diagrams; not curated as such by hand

Text-mined or predicted regulation:
A0A0G2JSI8 regulates transcription of [this gene product] [HTRIdb, ReMap, DoRothEA confidence D; PMID 20610535]
Gli2 represses transcription of [this gene product] [TFactS, DoRothEA confidence D; PMID 14691458]
Transcription factors without a cited paper, each regulates transcription of [this gene product]: A0A0G2JXN7, A0A8I6AKC1, A0A8I6APA0, A0A8I6GBK7, A6HB98, A6HC66, A6HID6, A6JDG0, A6JL60, A6K0R2, A6K7B1, Arnt, Batf, Bcl6, Cebpb, Clock, Cux1, Erg, Esrra, Etv6, Fosl1, Foxm1, Foxo1, Foxp1, Gata1, Gtf2b, Jun, Lyl1, Mafb, Mef2c, Meis1, Ncoa2, Ncoa3, Nfic, Nme2, Nr3c1, Nr4a1, Nr5a2, Pax8, Pdx1, Pgr, Pou4f2, Rbpj, Runx3, Sox10, Stat5b, Tcf3, Tcf7, Tcf7l2, Terf2, Tfap2a, Zfp1007l1, Zfp273l-ps1, Znf143, Znf750 [ReMap, DoRothEA confidence D]; A0A8I5ZMQ8, A6IHU9, E2f4, Egr1, Ets1, Hnf4a, Prdm14, Zfp263 [PAZAR, DoRothEA confidence D]; A0A8I5ZY95, A6JXS1 [ARACNe-GTEx, ReMap, DoRothEA confidence C]; A6IUK8 [HOCOMOCO, JASPAR, ReMap, DoRothEA confidence C]; Cdx2 [HOCOMOCO, ReMap, DoRothEA confidence C]; Esr1, Foxa1, Gata2, Mitf, Runx1, Tal1 [PAZAR, ReMap, DoRothEA confidence B]; Fos [HOCOMOCO, PAZAR, ReMap, DoRothEA confidence B]; Gata3, Spi1, Tfap2c [ARACNe-GTEx, PAZAR, ReMap, DoRothEA confidence B]; Tp63 [ARACNe-GTEx, HOCOMOCO, ReMap, DoRothEA confidence B]

Target: Vav3
Identifier: A0A8I5ZPB5